A KEGG organism pathway
Organism: Nipponia nippon (crested ibis) (Eukaryotes > Animals > Birds > other Neoaves)
The steps and any description are KEGG's general ones. This genome's genes are matched to them by orthology.

[Interactions and regulation (reference wiring, genes placed by orthology)]
  NECTIN1/NECTIN3/NECTIN4 binds NECTIN1/NECTIN3/NECTIN4.
  NECTIN1/NECTIN3/NECTIN4 activates PARD3.
  NECTIN1/NECTIN3/NECTIN4 acts indirectly on SRC.
  SRC activates FARP2 by phosphorylation.
  SRC acts indirectly on RAC1/RAC2/RAC3.
  FARP2 activates CDC42.
  CDC42 activates WASL.
  CDC42 acts indirectly on RAC1/RAC2/RAC3.
  WASL activates ACTG1/ACTB/104016716 [ACTB_G1].
  ACTG1/ACTB/104016716 [ACTB_G1] binds ACTN4/ACTN1, VCL, TJP1 and CTNNA3/CTNNA1/CTNNA2.
  ACTN4/ACTN1 binds LMO7 and SSX2IP.
  LMO7 binds AFDN.
  AFDN binds NECTIN1/NECTIN3/NECTIN4.
  AFDN activates ACTG1/ACTB/104016716 [ACTB_G1].
  SSX2IP binds AFDN.
  CTNNA3/CTNNA1/CTNNA2 binds ACTN4/ACTN1, VCL and CTNNB1.
  VCL binds SORBS1.
  SORBS1 binds AFDN.
  RAC1/RAC2/RAC3 activates the complex of WASF2 group (WASF2, WASF1, WASF3, 104023505 [WASF3]) + BAIAP2.
  The complex of WASF2 group + BAIAP2 activates ACTG1/ACTB/104016716 [ACTB_G1].
  CTNND1 activates RAC1 group (RAC1, CDC42, RAC2, RAC3).
  ACP1 activates CTNNB1 by dephosphorylation.
  PTPRM activates CTNNB1 and CTNND1 by dephosphorylation.
  CSNK2A1/CSNK2A2/104023397 [CSNK2A] activates CTNNB1 by phosphorylation.
  RHOA activates ACTG1/ACTB/104016716 [ACTB_G1].
  PTPRB activates CTNNB1 by dephosphorylation.
  PTPRF activates CTNNB1 by dephosphorylation.
  PTPN1 activates CTNNB1 by dephosphorylation.
  PTPN6 activates CTNND1 by dephosphorylation.
  PTPRJ activates CTNND1 by dephosphorylation.
  CTNND1 inhibits RHOA.
  TCF7 group (TCF7, TCF7L1, TCF7L2, LEF1) binds CTNNB1.
  IGF1R inhibits CTNNB1 by phosphorylation.
  CTNNB1 activates CTNNB1.
  SRC inhibits CTNNB1 by phosphorylation.
  YES1 inhibits CTNND1 by phosphorylation.
  YES1 activates FYN and FER by phosphorylation.
  FER inhibits CTNNB1 and CTNND1 by phosphorylation.
  FYN inhibits CTNNB1 and CTNND1 by phosphorylation.
  CTNNA3/CTNNA1/CTNNA2 dissociates from CTNNB1 and ACTG1/ACTB/104016716 [ACTB_G1].
  CTNNA3/CTNNA1/CTNNA2 binds TJP1 and AFDN.
  ACTG1/ACTB/104016716 [ACTB_G1] binds AFDN.
  CDH5 binds CDH5.
  CDH5 binds CTNNB1.
  CTNNB1 binds CCM2.
  CCM2 binds PDCD10 and SMURF2/SMURF1.
  SMURF2/SMURF1 inhibits RHOA by ubiquitination.
  RHOA activates ROCK1/ROCK2.
  ROCK1/ROCK2 activates MYL2 group (MYL2, MYL7, MYL9, MYL10, 104015764 [MYL12], 104017681 [MYL12]) by phosphorylation.
  MET inhibits CTNND1 and CTNNB1 by phosphorylation.
  EGFR/ERBB2 inhibits CTNND1 and CTNNB1 by phosphorylation.
  EGFR/ERBB2 acts indirectly on MAPK1.
  MAPK1 acts indirectly on SNAI2.
  FGFR1 acts indirectly on SNAI1.
  TGFBR2/TGFBR1/104020241 [TGFBR2] acts indirectly on SNAI1 and the complex of SMAD4/SNAPIN + SMAD3.
  HEG1 binds KRIT1.
  KRIT1 binds CCM2 and RAP1A/RAP1B.
  RAP1A/RAP1B binds RADIL.
  ARHGAP29 inhibits RHOA.
  MAP3K7 activates NLK by phosphorylation.

[Genes]
  NECTIN1 (104016659): nectin-1 [K06081]
  NECTIN3 (104014123): nectin-3 isoform X1 [K06592]
  NECTIN4 (104014442): nectin-4 [K06593]
  PARD3 (104022281): partitioning defective 3 homolog [K04237]
  SRC (104009559): proto-oncogene tyrosine-protein kinase Src [K05704; EC 2.7.10.2]
  FARP2 (104010690): FERM, RhoGEF and pleckstrin domain-containing protein 2 [K06082]
  CDC42 (104011199): cell division control protein 42 homolog isoform X1 [K04393]
  RAC1 (104015059): ras-related C3 botulinum toxin substrate 1 [K04392]
  RAC2 (104021590): ras-related C3 botulinum toxin substrate 2 [K07860]
  RAC3 (104014320): ras-related C3 botulinum toxin substrate 3 [K07861]
  WASL (104011819): neural Wiskott-Aldrich syndrome protein [K23612]
  BAIAP2 (104014275): brain-specific angiogenesis inhibitor 1-associated protein 2 [K05627]
  WASF1 (104011156): wiskott-Aldrich syndrome protein family member 1 [K05753]
  WASF2 (104017704): wiskott-Aldrich syndrome protein family member 2 isoform X1 [K05748]
  WASF3 (104023027): wiskott-Aldrich syndrome protein family member 3 isoform X1 [K06083]
  104023505: wiskott-Aldrich syndrome protein family member 3-like [K06083]
  AFDN (104017942): afadin isoform X1 [K05702]
  LMO7 (104010860): LIM domain only protein 7 [K06084]
  SSX2IP (104015467): afadin- and alpha-actinin-binding protein [K06085]
  SORBS1 (104020417): sorbin and SH3 domain-containing protein 1 [K06086]
  ACTN4 (104017281): alpha-actinin-4 isoform X1 [K05699]
  ACTN1 (104020309): alpha-actinin-1 isoform X1 [K05699]
  VCL (104020126): vinculin [K05700]
  TJP1 (104016764): tight junction protein ZO-1 [K05701]
  CTNND1 (104010530): catenin delta-1 [K05690]
  CTNNB1 (104012111): catenin beta-1 [K02105]
  CTNNA3 (104013473): catenin alpha-3 [K05691]
  CTNNA1 (104016564): catenin alpha-1 isoform X1 [K05691]
  CTNNA2 (104018529): catenin alpha-2 isoform X1 [K05691]
  ACTG1 (104014277): actin, cytoplasmic 2 isoform X1 [K05692]
  ACTB (104015100): actin, cytoplasmic 1 isoform X1 [K05692]
  104016716: actin, cytoplasmic type 5 isoform X1 [K05692]
  RHOA (104008684): transforming protein RhoA [K04513]
  ACP1 (104013829): low molecular weight phosphotyrosine protein phosphatase [K14394; EC 3.1.3.2, 3.1.3.48]
  PTPRM (104017669): receptor-type tyrosine-protein phosphatase mu [K05693; EC 3.1.3.48]
  PTPRB (104011041): receptor-type tyrosine-protein phosphatase beta [K05694; EC 3.1.3.48]
  PTPRF (104015434): receptor-type tyrosine-protein phosphatase F [K05695; EC 3.1.3.48]
  PTPN1 (104013067): tyrosine-protein phosphatase non-receptor type 1 [K05696; EC 3.1.3.48]
  PTPN6 (104009493): tyrosine-protein phosphatase non-receptor type 6 isoform X1 [K05697; EC 3.1.3.48]
  PTPRJ (104010837): receptor-type tyrosine-protein phosphatase eta [K05698; EC 3.1.3.48]
  CSNK2A1 (104011932): casein kinase II subunit alpha [K03097; EC 2.7.11.1]
  CSNK2A2 (104017457): casein kinase II subunit alpha' [K03097; EC 2.7.11.1]
  104023397: casein kinase II subunit alpha-like [K03097; EC 2.7.11.1]
  TCF7 (104012004): transcription factor 7 [K02620]
  TCF7L1 (104022615): transcription factor 7-like 1 [K04490]
  TCF7L2 (104022375): transcription factor 7-like 2 [K04491]
  LEF1 (104021166): LOW QUALITY PROTEIN: lymphoid enhancer-binding factor 1 [K04492]
  IGF1R (104017228): insulin-like growth factor 1 receptor [K05087; EC 2.7.10.1]
  INSR (104018719): insulin receptor [K04527; EC 2.7.10.1]
  MET (104013588): hepatocyte growth factor receptor [K05099; EC 2.7.10.1]
  EGFR (104012443): epidermal growth factor receptor [K04361; EC 2.7.10.1]
  ERBB2 (104013874): receptor tyrosine-protein kinase erbB-2 [K05083; EC 2.7.10.1]
  FGFR1 (104016019): fibroblast growth factor receptor 1 isoform X1 [K04362; EC 2.7.10.1]
  FER (104022191): tyrosine-protein kinase Fer [K08889; EC 2.7.10.2]
  FYN (104011133): tyrosine-protein kinase Fyn isoform X1 [K05703; EC 2.7.10.2]
  YES1 (104018124): tyrosine-protein kinase Yes [K05705; EC 2.7.10.2]
  MAPK1 (104020099): LOW QUALITY PROTEIN: mitogen-activated protein kinase 1 [K04371; EC 2.7.11.24]
  SNAI2 (104019768): LOW QUALITY PROTEIN: zinc finger protein SNAI2 [K05706]
  SNAI1 (104013104): zinc finger protein SNAI1 [K05707]
  TGFBR1 (104021869): TGF-beta receptor type-1 [K04674; EC 2.7.11.30]
  TGFBR2 (104013882): TGF-beta receptor type-2 [K04388; EC 2.7.11.30]
  104020241: TGF-beta receptor type-2-like [K04388; EC 2.7.11.30]
  SMAD3 (104017045): mothers against decapentaplegic homolog 3 [K23605]
  SMAD4 (104010840): mothers against decapentaplegic homolog 4 [K04501]
  SNAPIN (104018277): SNARE-associated protein Snapin [K04501]
  EP300 (104021637): LOW QUALITY PROTEIN: histone acetyltransferase p300 [K04498; EC 2.3.1.48]
  CREBBP (104023464): CREB-binding protein [K04498; EC 2.3.1.48]
  MAP3K7 (104021941): mitogen-activated protein kinase kinase kinase 7 isoform X1 [K04427; EC 2.7.11.25]
  NLK (104016227): LOW QUALITY PROTEIN: serine/threonine-protein kinase NLK [K04468; EC 2.7.11.24]
  CDH5 (104013255): cadherin-5 [K06533]
  HEG1 (104020251): protein HEG homolog 1 [K24472]
  KRIT1 (104014025): krev interaction trapped protein 1 isoform X1 [K17705]
  CCM2 (104019233): malcavernin [K26416]
  PDCD10 (104021988): programmed cell death protein 10 [K18269]
  SMURF2 (104014365): E3 ubiquitin-protein ligase SMURF2 [K04678; EC 2.3.2.26]
  SMURF1 (104015226): E3 ubiquitin-protein ligase SMURF1 [K04678; EC 2.3.2.26]
  RAP1A (104010315): LOW QUALITY PROTEIN: ras-related protein Rap-1A [K04353]
  RAP1B (104011007): ras-related protein Rap-1b [K07836]
  RADIL (104015221): ras-associating and dilute domain-containing protein [K26418]
  ARHGAP29 (104015499): rho GTPase-activating protein 29 [K20644]
  ROCK1 (104018128): rho-associated protein kinase 1 [K04514; EC 2.7.11.39]
  ROCK2 (104013015): LOW QUALITY PROTEIN: rho-associated protein kinase 2 [K17388; EC 2.7.11.39]
  MYL2 (104019401): myosin regulatory light chain 2, ventricular/cardiac muscle isoform [K10351]
  MYL7 (104022604): myosin regulatory light chain 2, atrial isoform [K12754]
  MYL9 (104019952): myosin regulatory light polypeptide 9 isoform X1 [K12755]
  MYL10 (104016106): myosin regulatory light chain 10 [K12756]
  104015764: myosin regulatory light chain 2, smooth muscle minor isoform isoform X1 [K12757]
  104017681: myosin regulatory light chain 2, smooth muscle minor isoform isoform X1 [K12757]

This pathway is Adherens junction - Nipponia nippon (crested ibis).
KEGG pathway nni04520
Class: Cellular Processes > Cellular community - eukaryotes
